One subsystem of EMBL GEMs Riemerella columbipharyngis DSM 24015, a genome-scale metabolic model of Riemerella columbipharyngis DSM 24015: 27 reactions and 16 genes.
The model file names no subsystems; reactions are grouped by the subsystem or pathway that their identifiers have in BiGG, VMH, KEGG or MetaCyc, so a group may be only a fragment of its pathway.

1. S-Propane-1,2-diol facilitated transport
   (S)-Propane-1,2-diol [extracellular space] ⇌ (S)-Propane-1,2-diol [cytosol]

2. Lacaldehyde reductase (S-propane-1,2-diol forming), EC 1.1.1.77
   H+ + L-Lactaldehyde + NADH ⇌ (S)-Propane-1,2-diol + NAD+  (cytosol)

3. Arabinose-5-phosphate isomerase, EC 5.3.1.13
   D-Ribulose 5-phosphate ⇌ D-Arabinose 5-phosphate  (cytosol)
   Genes: WP_092735500.1

4. Acetate-CoA ligase (ADP-forming), EC 6.2.1.13
   ATP + CoA + Propionate (n-C3:0) → ADP + Phosphate + Propanoyl-CoA  (cytosol)
   Genes: WP_092735740.1

5. Pyruvate synthase
   2-Oxobutanoate + CoA + Ferredoxin (oxidized form 4:2) ⇌ CO2 + H+ + Propanoyl-CoA + Ferredoxin (reduced form 4:2)  (cytosol)

6. 3-methyl-2-oxobutanoate dehydrogenase (ferredoxin)
   3-Methyl-2-oxobutanoate + CoA + Ferredoxin (oxidized form 4:2) ⇌ CO2 + H+ + Isobutyryl-CoA + Ferredoxin (reduced form 4:2)  (cytosol)

7. Alcohol dehydrogenase (methanol), EC 1.1.1.244
   Methanol + NAD+ ⇌ Formaldehyde + H+ + NADH  (cytosol)
   Genes: WP_092737685.1

8. N-acetyl-D-mannosamine kinase, EC 2.7.1.60
   N-Acetyl-D-mannosamine + ATP → N-Acetyl-D-mannosamine 6-phosphate + ADP + H+  (cytosol)

9. N-acetylmannosamine 6-phosphate epimerase, EC 5.1.3.9
   N-Acetyl-D-mannosamine 6-phosphate ⇌ N-Acetyl-D-glucosamine 6-phosphate  (cytosol)

10. L-fucose isomerase, EC 5.3.1.3
   D Arabinose ⇌ D-Ribulose  (cytosol)
   Genes: WP_092737293.1

11. Deoxyribokinase, EC 2.7.1.15
   ATP + Deoxyribose → 2-Deoxy-D-ribose 5-phosphate + ADP + H+  (cytosol)
   Genes: WP_092736219.1

12. Deoxyribose-phosphate aldolase, EC 4.1.2.4
   2-Deoxy-D-ribose 5-phosphate → Acetaldehyde + Glyceraldehyde 3-phosphate  (cytosol)
   Genes: WP_092735972.1

13. Tagatose-bisphosphate aldolase, EC 4.1.2.40
   D-Tagatose 1,6-biphosphate ⇌ Dihydroxyacetone phosphate + Glyceraldehyde 3-phosphate  (cytosol)

14. Glycerol-3-phosphate dehydrogenase (NADP), EC 1.1.1.94
   Glycerol 3-phosphate + NADP+ ⇌ Dihydroxyacetone phosphate + H+ + NADPH  (cytosol)
   Genes: WP_092737148.1

15. Galactitol-1-phosphate dehydrogenase, EC 1.1.1.251, 1.1.1.
   Galactitol 1-phosphate + NAD+ ⇌ H+ + NADH + D-Tagatose 6-phosphate  (cytosol)

16. Phosphofructokinase, EC 2.7.1.56
   ATP + D-Tagatose 6-phosphate → ADP + H+ + D-Tagatose 1,6-biphosphate  (cytosol)
   Genes: WP_092737051.1

17. Hydroxypyruvate isomerase, EC 5.3.1.22
   Hydroxypyruvate ⇌ 2-Hydroxy-3-oxopropanoate  (cytosol)

18. Tartronate semialdehyde reductase, EC 1.1.1.60
   2-Hydroxy-3-oxopropanoate + H+ + NADH ⇌ (R)-Glycerate + NAD+  (cytosol)

19. Hydroxypyruvate reductase (NADH), EC 1.1.1.81
   H+ + Hydroxypyruvate + NADH → (R)-Glycerate + NAD+  (cytosol)
   Genes: WP_092737271.1

20. Ketoinositol reductase
   Myo-Inositol + NADP+ ⇌ H+ + NADPH + 2-Inosose  (cytosol)

21. 2-methylcitrate dehydratase, EC 4.2.1.79
   2-Methylcitrate → Cis-2-Methylaconitate + H2O  (cytosol)

22. 2-methylisocitrate dehydratase, EC 4.2.1.99
   Cis-2-Methylaconitate + H2O ⇌ Methylisocitrate  (cytosol)
   Genes: WP_092736128.1

23. Phosphoglucomutase, EC 5.4.2.5
   D-Glucose 1-phosphate ⇌ D-Glucose 6-phosphate  (cytosol)

24. Phosphomannomutase, EC 5.4.2.8
   D-Mannose 1-phosphate ⇌ D-Mannose 6-phosphate  (cytosol)
   Genes: WP_092736391.1 or WP_092737502.1

25. Mannose-6-phosphate isomerase, EC 5.3.1.8
   D-Mannose 6-phosphate ⇌ D-Fructose 6-phosphate  (cytosol)
   Genes: WP_092736688.1 or WP_092736718.1

26. Ribokinase, EC 2.7.1.15
   ATP + D-Ribose → ADP + H+ + Alpha-D-Ribose 5-phosphate  (cytosol)
   Genes: WP_092736219.1

27. UDPglucose 4-epimerase, EC 5.1.3.2
   UDPglucose ⇌ UDPgalactose  (cytosol)
   Genes: WP_092735548.1 or WP_092736758.1

Genes: WP_092735500.1, WP_092735740.1, WP_092737685.1, WP_092737293.1, WP_092736219.1, WP_092735972.1, WP_092737148.1, WP_092737271.1, WP_092736688.1, WP_092736718.1, WP_092736128.1, WP_092737051.1, WP_092736391.1, WP_092737502.1, WP_092735548.1, WP_092736758.1

Subsystem: Alternate Carbon Metabolism